Pathway: Thiamine metabolism - Microcella alkaliphila
KEGG pathway malk00730
Organism: Microcella alkaliphila (Prokaryotes > Bacteria > Actinomycetota > Microcella)
Derived from the reference map by orthology, which does not show that the pathway is active here.
Class: Metabolism > Metabolism of cofactors and vitamins

## Thiamine salvage pathway, HMP/HET => TMP (module M00899, complete in this genome)
(1) 5-(2-Hydroxyethyl)-4-methylthiazole => 4-Methyl-5-(2-phosphooxyethyl)thiazole. ATP + 5-(2-Hydroxyethyl)-4-methylthiazole <=> ADP + 4-Methyl-5-(2-phosphooxyethyl)thiazole (R04448, EC 2.7.1.50). Catalysed by hydroxyethylthiazole kinase: thiM (MalAC0309_1564).
(2) New starting compound: 4-Amino-5-hydroxymethyl-2-methylpyrimidine => 4-Amino-2-methyl-5-(phosphooxymethyl)pyrimidine. ATP + 4-Amino-5-hydroxymethyl-2-methylpyrimidine <=> ADP + 4-Amino-2-methyl-5-(phosphooxymethyl)pyrimidine (R03471, EC 2.7.1.49). Catalysed by hydroxymethylpyrimidine/phosphomethylpyrimidine kinase: MalAC0309_1012, MalAC0309_1562.
(3) 4-Amino-2-methyl-5-(phosphooxymethyl)pyrimidine => 4-Amino-5-hydroxymethyl-2-methylpyrimidine diphosphate. ATP + 4-Amino-2-methyl-5-(phosphooxymethyl)pyrimidine <=> ADP + 4-Amino-5-hydroxymethyl-2-methylpyrimidine diphosphate (R04509, EC 2.7.4.7). Catalysed by hydroxymethylpyrimidine/phosphomethylpyrimidine kinase: MalAC0309_1012, MalAC0309_1562.
(4) 4-Amino-5-hydroxymethyl-2-methylpyrimidine diphosphate + 4-Methyl-5-(2-phosphooxyethyl)thiazole => Thiamin monophosphate. 4-Amino-5-hydroxymethyl-2-methylpyrimidine diphosphate + 4-Methyl-5-(2-phosphooxyethyl)thiazole <=> Diphosphate + Thiamin monophosphate (R03223, EC 2.5.1.3). Catalysed by thiamine-phosphate pyrophosphorylase: MalAC0309_1007, MalAC0309_1563.

## Thiamine biosynthesis, prokaryotes, AIR (+ DXP/glycine) => TMP/TPP (module M00895, partly present)
(1) Sulfur-carrier protein => Adenylyl-[sulfur-carrier protein]. Reaction R07459. No gene is listed for this step.
(2) Adenylyl-[sulfur-carrier protein] => Thiocarboxy-[sulfur-carrier protein]. Reaction R07461. No gene is listed for this step.
(3) New starting compound: Glycine => Iminoglycine. Glycine + Oxygen <=> Iminoglycine + Hydrogen peroxide (R07463, EC 1.4.3.19). Catalysed by glycine oxidase: MalAC0309_1008.
(4) 1-Deoxy-D-xylulose 5-phosphate + Iminoglycine + Thiocarboxy-[sulfur-carrier protein] => 2-[(2R,5Z)-2-Carboxy-4-methylthiazol-5(2H)-ylidene]ethyl phosphate. 1-Deoxy-D-xylulose 5-phosphate + Iminoglycine + Thiocarboxy-[sulfur-carrier protein] <=> 2-[(2R,5Z)-2-Carboxy-4-methylthiazol-5(2H)-ylidene]ethyl phosphate + Sulfur-carrier protein + 2 H2O (R10247, EC 2.8.1.10). Catalysed by thiazole synthase: thiG (MalAC0309_1010).
(5) 2-[(2R,5Z)-2-Carboxy-4-methylthiazol-5(2H)-ylidene]ethyl phosphate => 2-(2-Carboxy-4-methylthiazol-5-yl)ethyl phosphate. Reaction R09977. No gene is listed for this step.
(6) New starting compound: Aminoimidazole ribotide => 4-Amino-2-methyl-5-(phosphooxymethyl)pyrimidine. Aminoimidazole ribotide + S-Adenosyl-L-methionine <=> 4-Amino-2-methyl-5-(phosphooxymethyl)pyrimidine + 5'-Deoxyadenosine + L-Methionine + Formate + CO (R03472, EC 4.1.99.17). Catalysed by phosphomethylpyrimidine synthase: thiC (MalAC0309_1013).
(7) 4-Amino-2-methyl-5-(phosphooxymethyl)pyrimidine => 4-Amino-5-hydroxymethyl-2-methylpyrimidine diphosphate. Reaction R04509 (MalAC0309_1012, MalAC0309_1562), as in step 3 of module M00899.
(8) 4-Amino-5-hydroxymethyl-2-methylpyrimidine diphosphate + 2-(2-Carboxy-4-methylthiazol-5-yl)ethyl phosphate => Thiamin monophosphate. 4-Amino-5-hydroxymethyl-2-methylpyrimidine diphosphate + 2-(2-Carboxy-4-methylthiazol-5-yl)ethyl phosphate <=> Thiamin monophosphate + Diphosphate + CO2 (R10712, EC 2.5.1.3). Catalysed by thiamine-phosphate pyrophosphorylase: MalAC0309_1007, MalAC0309_1563.
(9) Thiamin monophosphate => Thiamin diphosphate. ATP + Thiamin monophosphate <=> ADP + Thiamin diphosphate (R00617, EC 2.7.4.16). Catalysed by thiamine-monophosphate kinase: thiL (MalAC0309_0956).

## Further reactions
* Thiamin monophosphate => Thiamine. Thiamin monophosphate + H2O <=> Thiamine + Orthophosphate (R02135, EC 3.1.3.100). Catalysed by ribosome biogenesis GTPase / thiamine phosphate phosphatase: MalAC0309_2123.
* Thiamin diphosphate => Thiamin monophosphate. Thiamin diphosphate + H2O <=> Thiamin monophosphate + Orthophosphate (R00615, EC 3.6.1.-). Catalysed by ribosome biogenesis GTPase / thiamine phosphate phosphatase: MalAC0309_2123.
* Thiamin diphosphate => Thiamin triphosphate. Thiamin diphosphate + ADP <=> Thiamin triphosphate + AMP (R11319, EC 2.7.4.3). Catalysed by adenylate kinase: MalAC0309_0513.
* D-Glyceraldehyde 3-phosphate + Pyruvate => 1-Deoxy-D-xylulose 5-phosphate. Pyruvate + D-Glyceraldehyde 3-phosphate <=> 1-Deoxy-D-xylulose 5-phosphate + CO2 (R05636, EC 2.2.1.7). Catalysed by 1-deoxy-D-xylulose-5-phosphate synthase: dxs (MalAC0309_1342).
* [Enzyme]-cysteine + L-Cysteine => [Enzyme]-S-sulfanylcysteine. [Enzyme]-cysteine + L-Cysteine <=> [Enzyme]-S-sulfanylcysteine + L-Alanine (R07460, EC 2.8.1.7). Catalysed by cysteine desulfurase: iscS (MalAC0309_1687), MalAC0309_2012.

## Modules complete in this genome
* Thiamine salvage pathway, HMP/HET => TMP (M00899)
